Nucleotide biosynthesis

Organism: Bos taurus
Source: Reactome R-BTA-8956320; GO: nucleobase-containing small molecule biosynthetic process (GO:0034404)

Inferred computationally, by protein orthology, from the curated human pathway; names of forms and residue numbers follow that pathway's proteins.

Part of: Nucleotide metabolism
Sub-pathways:
- Purine ribonucleoside monophosphate biosynthesis
- Pyrimidine biosynthesis

Evidence (PubMed): 1574589, 6105839

Participating genes (sub-pathways included) (14): A0A3Q1M913, ADSL, ADSS1, ADSS2, ATIC, CAD, DHODH, GART, GMPS, IMPDH1, IMPDH2, PAICS, PPAT, UMPS